GDP-alpha-D-mannose biosynthesis in Balaenoptera musculus

Class: Nucleotide-sugar biosynthesis. Proteins placed by automatic annotation (unreviewed entries).

Sub-pathway: alpha-D-mannose 1-phosphate from D-fructose 6-phosphate
Step 1 of 2: mannose-6-phosphate isomerase (EC 5.3.1.8). Genes: MPI (A0A8B8WQJ0)
  D-mannose 6-phosphate = D-fructose 6-phosphate [RHEA:12356]
Step 2 of 2: phosphomannomutase (EC 5.4.2.8). Genes: PMM2 (A0A8B8V7Z7), PMM1 (A0A8B8YJI1)
  alpha-D-mannose 1-phosphate = D-mannose 6-phosphate [RHEA:11140]

Sub-pathway: GDP-alpha-D-mannose from alpha-D-mannose 1-phosphate (GTP route)
Step 1 of 1: mannose-1-phosphate guanylyltransferase (EC 2.7.7.13). Genes: GMPPB (A0A8B8YRG0)
  alpha-D-mannose 1-phosphate + GTP + H(+) = GDP-alpha-D-mannose + diphosphate [RHEA:15229]
